Organism: Antarcticimicrobium luteum. Proteins placed by automatic annotation (unreviewed entries).

Member: UDP-N-acetylglucosamine diphosphorylase (EC 2.7.7.23); glucosamine-1-phosphate N-acetyltransferase (EC 2.3.1.157). Genes: glmU (E1832_17530, A0A4R5UV09)
  N-acetyl-alpha-D-glucosamine 1-phosphate + UTP + H(+) = UDP-N-acetyl-alpha-D-glucosamine + diphosphate [RHEA:13509]
  alpha-D-glucosamine 1-phosphate + acetyl-CoA = N-acetyl-alpha-D-glucosamine 1-phosphate + CoA + H(+) [RHEA:13725]
Member: UDP-3-O-(3-hydroxymyristoyl)glucosamine N-acyltransferase (EC 2.3.1.191). Genes: lpxD (E1832_14440, A0A4R5V009)
  a UDP-3-O-[(3R)-3-hydroxyacyl]-alpha-D-glucosamine + a (3R)-hydroxyacyl-[ACP] = a UDP-2-N,3-O-bis[(3R)-3-hydroxyacyl]-alpha-D-glucosamine + holo-[ACP] + H(+) [RHEA:53836]

Pathway: LPS lipid A biosynthesis (bacterial outer membrane biogenesis) in Antarcticimicrobium luteum.
